Organism: Brassica napus
Source: MapMan bin assignment (PLAZA 5.0)

Genes assigned to this bin (10):
C06p06750, C03p90220, A05p27500, A06p02360, C05p42640, A05p19490, C06p13160, A08p02610, A01p33700, C01p43070

MapMan bin: Cell wall organisation > hemicellulose > heteromannan > biosynthesis > mannan biosynthesis accessory protein
Identifier: 21.2.3.1.2
Parent bin: Cell wall organisation > hemicellulose > heteromannan > biosynthesis
